citrulline biosynthesis

Organism: Brachypodium distachyon
Source: BrachyCyc Gramene table (computationally predicted pathway/genome database)
The source copy stores no step order; order and directions below are inferred from shared metabolites.

Reactions in order:
1. L-glutamate + ATP => γ-L-glutamyl 5-phosphate + ADP (EC 2.7.2.11; GLUTKIN-RXN)
   enzyme: CCAAT-binding factor complex, encoded by BRADI4G01380
   enzyme: glutamate 5-kinase activity, encoded by BRADI2G50820, BRADI2G23507, BRADI2G07550, BRADI4G34220, BRADI2G09750, BRADI2G54920
   enzyme: acetylglutamate kinase activity, encoded by BRADI5G17650, BRADI3G50660
   enzyme: UMP kinase activity, encoded by BRADI2G61710
   enzyme: nucleus, encoded by BRADI1G13680
   enzyme: copper ion binding, encoded by BRADI2G10245
   enzyme: ORF, encoded by BRADI2G50815
   enzyme: 2,3-dihydro-2,3-dihydroxybenzoate dehydrogenase activity, encoded by BRADI1G22860
2. γ-L-glutamyl 5-phosphate + NADPH + H+ => L-glutamate 5-semialdehyde + phosphate + NADP+ (EC 1.2.1.41; GLUTSEMIALDEHYDROG-RXN)
   enzyme: glutamate 5-kinase activity, encoded by BRADI2G23507, BRADI2G54920
3. L-glutamate + L-glutamate 5-semialdehyde => L-ornithine + 2-oxoglutarate (EC 2.6.1.13; ORNITHINE-GLU-AMINOTRANSFORASE-RXN)
   enzyme: transaminase activity, encoded by BRADI1G13827
4. H2O + L-arginine => urea + L-ornithine (EC 3.5.3.1; ARGINASE-RXN)
   enzyme: hydrolase activity, acting on carbon-nitrogen (but not peptide) bonds, in linear amidines, encoded by BRADI5G02160
5. L-ornithine + carbamoyl phosphate <=> H+ + L-citrulline + phosphate (EC 2.1.3.3; ORNCARBAMTRANSFER-RXN)
   enzyme: carboxyl- or carbamoyltransferase activity, encoded by BRADI3G18990, BRADI3G52727
   follows step 3
6. L-glutamine + H2O => L-glutamate + ammonia + H+ (EC 3.5.1.38, 3.5.1.2; GLUTAMIN-RXN)
   enzyme: unnamed (annotated "cobalamin biosynthetic process"), encoded by BRADI3G02840, BRADI1G72950
7. L-proline + an oxidized electron carrier <=> (S)-1-pyrroline-5-carboxylate + a reduced two electron carrier + H+ (EC 1.5.99.8; RXN-821)
   enzyme: unnamed (annotated "proline catabolic process"), encoded by BRADI3G32880

Genes (21): BRADI4G01380, BRADI2G50820, BRADI5G17650, BRADI2G23507, BRADI3G50660, BRADI2G61710, BRADI2G07550, BRADI1G13680, BRADI4G34220, BRADI2G10245, BRADI2G50815, BRADI2G09750, BRADI2G54920, BRADI1G22860, BRADI1G13827, BRADI5G02160, BRADI3G18990, BRADI3G52727, BRADI3G02840, BRADI1G72950, BRADI3G32880

Identifier: CITRULBIO-PWY
Pathway class: L-citrulline Biosynthesis
Linked pathways: L-proline -> proline biosynthesis I; L-glutamine -> glutamine biosynthesis I
Evidence in the reference record: computational

Summary (from the reference record of this pathway):
General Information: L-citrulline is a non-standard amino acid that is not normally incorporated into proteins during protein synthesis. The name citrulline was coined in 1930 from Citrullus lanatus var lanatus, the Latin name of the watermelon, from which it was first isolated. Citrulline might be an import metabolite involved in the shuttling of nitrogen between the mitochondrion and chloroplast. The existence of an ornithine-citrulline shuttle has been speculated. This shuttle would allow the safe transport of the toxic metabolite ammonia in the form of amino acids. The ornithine-citrulline shuttle also provides a means for the transport of carbon dioxide from mitochondria to plastids [PMID 16143558]. L-ornithine is an important precursor in the biosynthesis of polyamines. Note on the pathway's relevance in Arabidopsis: To the best of our knowledge, the pathway presented here has not been confirmed although all the steps of which it is composed have enzymes associated to them (experimentally demonstrated or not). For this reason, we have kept this pathway in the database until further evidence proves or disprove its existence. In plants, the conversion of L-glutamate to L-glutamate-5-semialdehyde is catalyzed by a bifunctional enzyme, δ1-pyrroline-5-carboxylate synthetase, that has both γ-glutamyl kinase and γ-glutamyl phosphate reductase activities [PMID 9223347].
